# Amino acid metabolism > degradation > arginine > urease accessory protein activities

Organism: Hordeum vulgare
Source: MapMan bin assignment (PLAZA 5.0)

Amino acid metabolism > degradation > arginine > urease accessory protein activities > urease accessory protein (ureD) (1):
- Horvu_MOREX_6H01G209000

Amino acid metabolism > degradation > arginine > urease accessory protein activities > urease accessory protein (ureF) (1):
- Horvu_MOREX_6H01G186500

Amino acid metabolism > degradation > arginine > urease accessory protein activities > urease accessory protein (ureG) (1):
- Horvu_MOREX_1H01G569800

Identifier: 4.2.1.3
Parent bin: Amino acid metabolism > degradation > arginine
Child terms with annotated genes: Amino acid metabolism > degradation > arginine > urease accessory protein activities > urease accessory protein (ureD) (1); Amino acid metabolism > degradation > arginine > urease accessory protein activities > urease accessory protein (ureF) (1); Amino acid metabolism > degradation > arginine > urease accessory protein activities > urease accessory protein (ureG) (1)
